Pathway: Chlorocyclohexane and chlorobenzene degradation - Undibacterium sp. KW1
KEGG pathway und00361
Organism: Undibacterium sp. KW1 (Prokaryotes > Bacteria > Betaproteobacteria > Undibacterium)
The steps and any description are KEGG's general ones. This genome's genes are matched to them by orthology.
Only part of this genome's gene assignments is listed here.
Class: Metabolism > Xenobiotics biodegradation and metabolism

[Reactions]
2,5-Dichloro-carboxymethylenebut-2-en-4-olide => 2,5-Dichloro-4-oxohex-2-enedioate. 2,5-Dichloro-carboxymethylenebut-2-en-4-olide + H2O <=> 2,5-Dichloro-4-oxohex-2-enedioate (R06835, EC 3.1.1.45). Catalysed by carboxymethylenebutenolidase: UNDKW_0754, UNDKW_4731.
Chloroacetic acid => Glycolate. Chloroacetic acid + H2O <=> Glycolate + Hydrochloric acid (R05287, EC 3.8.1.2). Catalysed by 2-haloacid dehalogenase: dheII (UNDKW_3154).
cis-2-Chloro-4-carboxymethylenebut-2-en-1,4-olide => 2-Chloromaleylacetate. cis-2-Chloro-4-carboxymethylenebut-2-en-1,4-olide + H2O <=> 2-Chloromaleylacetate (R05511, EC 3.1.1.45). Catalysed by carboxymethylenebutenolidase: UNDKW_0754, UNDKW_4731.
trans-4-Carboxymethylenebut-2-en-4-olide => 2-Maleylacetate. trans-4-Carboxymethylenebut-2-en-4-olide + H2O <=> 2-Maleylacetate (R06838, EC 3.1.1.45). Catalysed by carboxymethylenebutenolidase: UNDKW_0754, UNDKW_4731.
cis-4-Carboxymethylenebut-2-en-4-olide => 2-Maleylacetate. cis-4-Carboxymethylenebut-2-en-4-olide + H2O <=> 2-Maleylacetate (R03893, EC 3.1.1.45). Catalysed by carboxymethylenebutenolidase: UNDKW_0754, UNDKW_4731.
Protoanemonin => cis-Acetylacrylate. Protoanemonin + H2O <=> cis-Acetylacrylate (R05510, EC 3.1.1.45). Catalysed by carboxymethylenebutenolidase: UNDKW_0754, UNDKW_4731.
2,3,5-Trichlorodienelactone => 2,3,5-Trichloromaleylacetate. 2,3,5-Trichlorodienelactone + H2O <=> 2,3,5-Trichloromaleylacetate (R09136, EC 3.1.1.45). Catalysed by carboxymethylenebutenolidase: UNDKW_0754, UNDKW_4731.
